A KEGG organism pathway
Organism: Shewanella violacea (Prokaryotes > Bacteria > other Gammaproteobacteria > Shewanella)
The steps and any description are KEGG's general ones. This genome's genes are matched to them by orthology.

Reaction sequence 1
Step 1: L-Tyrosine <=> 3-(4-Hydroxyphenyl)pyruvate. L-Tyrosine + 2-Oxoglutarate <=> 3-(4-Hydroxyphenyl)pyruvate + L-Glutamate (R00734, EC 2.6.1.1, 2.6.1.57, 2.6.1.9). Catalysed by aspartate aminotransferase: aspC-1 (SVI_2070); histidinol-phosphate aminotransferase: hisC (SVI_2490); aromatic-amino-acid transaminase: aspC-2 (SVI_2157).
Step 2: 3-(4-Hydroxyphenyl)pyruvate => Homogentisate. 3-(4-Hydroxyphenyl)pyruvate + Oxygen <=> Homogentisate + CO2 (R02521, EC 1.13.11.27). Catalysed by 4-hydroxyphenylpyruvate dioxygenase: melA (SVI_2617).
Step 3: Homogentisate => 4-Maleylacetoacetate. Homogentisate + Oxygen <=> 4-Maleylacetoacetate (R02519, EC 1.13.11.5). Catalysed by homogentisate 1,2-dioxygenase: hmgA (SVI_2092).
Step 4: 4-Maleylacetoacetate <=> 4-Fumarylacetoacetate (R03181, EC 5.2.1.2). Catalysed by maleylacetoacetate isomerase: maiA (SVI_1536).
Step 5: 4-Fumarylacetoacetate => Acetoacetate + Fumarate. Acetoacetate + Fumarate <=> 4-Fumarylacetoacetate + H2O (R01364, EC 3.7.1.2). Catalysed by fumarylacetoacetate (FAA) hydrolase: SVI_1535.

Further reactions
Succinate semialdehyde => Succinate. Succinate semialdehyde + NAD+ + H2O <=> Succinate + NADH + H+ (R00713, EC 1.2.1.16). Catalysed by succinate-semialdehyde dehydrogenase / glutarate-semialdehyde dehydrogenase: gabD (SVI_3642).
Succinate semialdehyde => Succinate. Succinate semialdehyde + NADP+ + H2O <=> Succinate + NADPH + H+ (R00714, EC 1.2.1.16, 1.2.1.79). Catalysed by succinate-semialdehyde dehydrogenase / glutarate-semialdehyde dehydrogenase: gabD.
3,4-Dihydroxyphenylethyleneglycol <=> 3,4-Dihydroxymandelaldehyde. 3,4-Dihydroxyphenylethyleneglycol + NAD+ <=> 3,4-Dihydroxymandelaldehyde + NADH + H+ (R04880, EC 1.1.1.1). Catalysed by S-(hydroxymethyl)glutathione dehydrogenase / alcohol dehydrogenase: adhC (SVI_3328); acetaldehyde dehydrogenase / alcohol dehydrogenase: adhE (SVI_2024); alcohol dehydrogenase: adhB (SVI_1071).

This pathway is Tyrosine metabolism - Shewanella violacea.
KEGG pathway svo00350
Class: Metabolism > Amino acid metabolism

Modules complete in this genome
Tyrosine degradation, tyrosine => homogentisate (M00044)
